Guanine degradation in Neotabrizicola shimadae

Class: Purine metabolism. Proteins placed by automatic annotation (unreviewed entries).

Sub-pathway: xanthine from guanine
Step 1 of 1: guanine deaminase (EC 3.5.4.3). Genes: guaD (JO391_09430, A0A8G0ZWV5)
  guanine + H2O + H(+) = xanthine + NH4(+) [RHEA:14665]
